One subsystem of EMBL GEMs Jiangella alkaliphila DSM 45079, a genome-scale metabolic model of Jiangella alkaliphila DSM 45079: 120 reactions and 110 genes.
The model file names no subsystems; reactions are grouped by the subsystem or pathway that their identifiers have in BiGG, VMH, KEGG or MetaCyc, so a group may be only a fragment of its pathway.

1. Acyl-carrier protein synthase, EC 2.7.8.7
   Apoprotein + CoA => Acyl carrier protein + H+ + Adenosine 3',5'-bisphosphate  (cytosol)
   Genes: WP_046767843.1

2. 4-amino-4-deoxychorismate synthase, EC 2.6.1.85
   Chorismate + L-Glutamine => 4-amino-4-deoxychorismate + L-Glutamate  (cytosol)
   Genes: WP_046767068.1 and WP_046770035.1

3. 4-aminobenzoate synthase, EC 4.1.3.38
   4-amino-4-deoxychorismate => 4-Aminobenzoate + H+ + Pyruvate  (cytosol)
   Genes: WP_046770379.1

4. Dihydropteroate synthase, EC 2.5.1.15
   4-Aminobenzoate + 6-hydroxymethyl-dihydropterin pyrophosphate => Dihydropteroate + Diphosphate  (cytosol)
   Genes: WP_046767913.1 or WP_046769166.1

5. Dihydrofolate synthase, EC 6.3.2.17
   ATP + Dihydropteroate + L-Glutamate => ADP + 7,8-Dihydrofolate + H+ + Phosphate  (cytosol)
   Genes: WP_046767381.1

6. Dihydrofolate reductase, EC 1.5.1.3
   7,8-Dihydrofolate + H+ + NADPH <=> NADP+ + 5,6,7,8-Tetrahydrofolate  (cytosol)
   Genes: WP_046768049.1

7. 1-deoxy-D-xylulose 5-phosphate synthase, EC 2.2.1.7
   Glyceraldehyde 3-phosphate + H+ + Pyruvate => CO2 + 1-deoxy-D-xylulose 5-phosphate  (cytosol)
   Genes: WP_046770069.1

8. 1-deoxy-D-xylulose reductoisomerase, EC 1.1.1.267
   1-deoxy-D-xylulose 5-phosphate + H+ + NADPH => 2-C-methyl-D-erythritol 4-phosphate + NADP+  (cytosol)
   Genes: WP_052762251.1

9. 2-C-methyl-D-erythritol 4-phosphate cytidylyltransferase, EC 2.7.7.60
   2-C-methyl-D-erythritol 4-phosphate + CTP + H+ => 4-(cytidine 5'-diphospho)-2-C-methyl-D-erythritol + Diphosphate  (cytosol)
   Genes: WP_052762894.1

10. 4-(cytidine 5'-diphospho)-2-C-methyl-D-erythritol kinase, EC 2.7.1.148
   4-(cytidine 5'-diphospho)-2-C-methyl-D-erythritol + ATP => 2-phospho-4-(cytidine 5'-diphospho)-2-C-methyl-D-erythritol + ADP + H+  (cytosol)
   Genes: WP_046771656.1

11. 2-C-methyl-D-erythritol 2,4-cyclodiphosphate synthase, EC 4.6.1.12
   2-phospho-4-(cytidine 5'-diphospho)-2-C-methyl-D-erythritol => 2-C-methyl-D-erythritol 2,4-cyclodiphosphate + CMP  (cytosol)
   Genes: WP_046771198.1

12. 2C-methyl-D-erythritol 2,4 cyclodiphosphate dehydratase
   2-C-methyl-D-erythritol 2,4-cyclodiphosphate + NADH => 1-hydroxy-2-methyl-2-(E)-butenyl 4-diphosphate + H2O + NAD+  (cytosol)
   Genes: WP_046767576.1

13. 1-hydroxy-2-methyl-2-(E)-butenyl 4-diphosphate reductase (dmpp), EC 1.17.1.2
   H+ + 1-hydroxy-2-methyl-2-(E)-butenyl 4-diphosphate + NADH => Dimethylallyl diphosphate + H2O + NAD+  (cytosol)
   Genes: WP_046772667.1 or WP_082155269.1

14. Dimethylallyltranstransferase, EC 2.5.1.1
   Dimethylallyl diphosphate + Isopentenyl diphosphate => Geranyl diphosphate + Diphosphate  (cytosol)
   Genes: WP_083421343.1

15. Geranyltranstransferase, EC 2.5.1.10
   Geranyl diphosphate + Isopentenyl diphosphate => Farnesyl diphosphate + Diphosphate  (cytosol)
   Genes: WP_046768588.1 or WP_083421343.1

16. Octaprenyl pyrophosphate synthase, EC 2.5.1.90
   Farnesyl diphosphate + 5 Isopentenyl diphosphate => All-trans-Octaprenyl diphosphate + 5 Diphosphate  (cytosol)
   Genes: WP_083421343.1

17. 1,4-dihydroxy-2-naphthoate octaprenyltransferase
   1,4-Dihydroxy-2-naphthoate + All-trans-Octaprenyl diphosphate => 2-Demethylmenaquinone 8 + CO2 + H+ + Diphosphate  (cytosol)
   Genes: WP_046768247.1

18. S-adenosylmethione:2-demethylmenaquinone methyltransferase
   2-Demethylmenaquinone 8 + S-Adenosyl-L-methionine => S-Adenosyl-L-homocysteine + H+ + Menaquinone 8  (cytosol)
   Genes: WP_046768783.1

19. L-aspartate oxidase
   L-Aspartate + Menaquinone 8 => H+ + Iminoaspartate + Menaquinol 8  (cytosol)
   Genes: WP_046767943.1

20. Quinolinate synthase, EC 2.5.1.72
   Dihydroxyacetone phosphate + Iminoaspartate => 2 H2O + Phosphate + Quinolinate  (cytosol)
   Genes: WP_046770639.1

21. Nicotinate-nucleotide diphosphorylase (carboxylating), EC 2.4.2.19
   2 H+ + 5-Phospho-alpha-D-ribose 1-diphosphate + Quinolinate => CO2 + Nicotinate D-ribonucleotide + Diphosphate  (cytosol)
   Genes: WP_082155088.1

22. Isopentenyl-diphosphate D-isomerase, EC 5.3.3.2
   Isopentenyl diphosphate <=> Dimethylallyl diphosphate  (cytosol)
   Genes: WP_046772859.1

23. 1-hydroxy-2-methyl-2-(E)-butenyl 4-diphosphate reductase (ipdp), EC 1.17.1.2
   H+ + 1-hydroxy-2-methyl-2-(E)-butenyl 4-diphosphate + NADH => H2O + Isopentenyl diphosphate + NAD+  (cytosol)
   Genes: WP_046772667.1 or WP_082155269.1

24. Pyridoxine 5'-phosphate synthase
   1-deoxy-D-xylulose 5-phosphate + NAD+ + O-Phospho-4-hydroxy-L-threonine => CO2 + H+ + 2 H2O + NADH + Pyridoxine 5'-phosphate + Phosphate  (cytosol)

25. Pyridoxine 5'-phosphate oxidase, EC 1.4.3.5
   O2 + Pyridoxine 5'-phosphate => Hydrogen peroxide + Pyridoxal 5'-phosphate  (cytosol)
   Genes: WP_046769271.1 or WP_046770201.1 or WP_046772741.1

26. Alanine transaminase
   L-Alanine + Pyridoxal 5'-phosphate => Pyridoxamine 5'-phosphate + Pyruvate  (cytosol)

27. Hypothetical enyme, EC 3.1.3.74
   H2O + Pyridoxamine 5'-phosphate => Phosphate + Pyridoxamine  (cytosol)
   Genes: WP_046768389.1

28. Pyridoxamine 5'-phosphate oxidase, EC 1.4.3.5
   H2O + O2 + Pyridoxamine 5'-phosphate => Hydrogen peroxide + Ammonium + Pyridoxal 5'-phosphate  (cytosol)
   Genes: WP_046770201.1 or WP_046772741.1

29. Pyridoxal 5-phosphate phosphatase, EC 3.1.3.74
   H2O + Pyridoxal 5'-phosphate => Phosphate + Pyridoxal  (cytosol)
   Genes: WP_046768389.1 or WP_046768609.1 or WP_082154971.1

30. Pyridoxal kinase, EC 2.7.1.35
   ATP + Pyridoxal => ADP + H+ + Pyridoxal 5'-phosphate  (cytosol)

31. Pyridoxine 5-phosphate phosphatase, EC 3.1.3.74
   H2O + Pyridoxine 5'-phosphate => Phosphate + Pyridoxine  (cytosol)
   Genes: WP_046768389.1 or WP_046768609.1

32. Thiazole phosphate synthesis
   ATP + L-Cysteine + 1-deoxy-D-xylulose 5-phosphate + L-Tyrosine => 4-Methyl-5-(2-phosphoethyl)-thiazole + L-Alanine + AMP + CO2 + H+ + H2O + Diphosphate + 4-Hydroxy-benzyl alcohol  (cytosol)
   Genes: WP_046766914.1 or WP_063932495.1

33. Thiamine-phosphate diphosphorylase, EC 2.5.1.3
   2-Methyl-4-amino-5-hydroxymethylpyrimidine diphosphate + 4-Methyl-5-(2-phosphoethyl)-thiazole + H+ => Diphosphate + Thiamin monophosphate  (cytosol)
   Genes: WP_046766911.1 or WP_046771710.1

34. Thiamine-phosphate kinase, EC 2.7.4.16
   ATP + Thiamin monophosphate => ADP + Thiamine diphosphate  (cytosol)
   Genes: WP_046771410.1

35. 2-oxoglutarate decarboxylase, EC 4.1.1.71
   2-Oxoglutarate + H+ + Thiamine diphosphate => CO2 + Succinate semialdehyde-thiamin diphosphate anion  (cytosol)
   Genes: WP_046768241.1

36. 2-succinyl-6-hydroxy-2,4-cyclohexadiene 1-carboxylate synthase
   Isochorismate + Succinate semialdehyde-thiamin diphosphate anion => 2-Succinyl-6-hydroxy-2,4-cyclohexadiene-1-carboxylate + Pyruvate + Thiamine diphosphate  (cytosol)
   Genes: WP_046768241.1

37. O-succinylbenzoate-CoA synthase, EC 4.2.1.113
   2-Succinyl-6-hydroxy-2,4-cyclohexadiene-1-carboxylate => H2O + O-Succinylbenzoate  (cytosol)
   Genes: WP_046770844.1 or WP_082154858.1

38. O-succinylbenzoate-CoA ligase, EC 6.2.1.26
   ATP + CoA + O-Succinylbenzoate => AMP + Diphosphate + O-Succinylbenzoyl-CoA  (cytosol)
   Genes: WP_082155146.1 or WP_082155455.1

39. Naphthoate synthase, EC 4.1.3.36
   O-Succinylbenzoyl-CoA => CoA + 1,4-Dihydroxy-2-naphthoate  (cytosol)
   Genes: WP_082155145.1

40. Thiamin pyrophosphatase, EC 3.6.1.15
   H2O + Thiamine diphosphate => H+ + Phosphate + Thiamin monophosphate  (cytosol)
   Genes: WP_046772940.1

41. Glutamyl-tRNA synthetase, EC 6.1.1.24
   ATP + L-Glutamate + TRNA (Glu) => AMP + L-Glutamyl-tRNA(Glu) + Diphosphate  (cytosol)

42. Glutamyl-tRNA reductase, EC 1.2.1.70
   L-Glutamyl-tRNA(Glu) + H+ + NADPH => L-Glutamate 1-semialdehyde + NADP+ + TRNA (Glu)  (cytosol)
   Genes: WP_046768267.1

43. Glutamate-1-semialdehyde aminotransferase, EC 5.4.3.8
   L-Glutamate 1-semialdehyde <=> 5-Amino-4-oxopentanoate  (cytosol)
   Genes: WP_046767306.1 or WP_046768118.1 or WP_046768261.1

44. Porphobilinogen synthase, EC 4.2.1.24
   2 5-Amino-4-oxopentanoate => H+ + 2 H2O + Porphobilinogen  (cytosol)
   Genes: WP_046768264.1

45. Hydroxymethylbilane synthase, EC 4.3.1.8
   H2O + 4 Porphobilinogen => Hydroxymethylbilane + 4 Ammonium  (cytosol)
   Genes: WP_046768266.1

46. Uroporphyrinogen-III synthase, EC 4.2.1.75
   Hydroxymethylbilane => H2O + Uroporphyrinogen III  (cytosol)
   Genes: WP_046768265.1 or WP_052762108.1

47. Uroporphyrinogen methyltransferase, EC 2.1.1.107
   2 S-Adenosyl-L-methionine + Uroporphyrinogen III => 2 S-Adenosyl-L-homocysteine + Dihydrosirohydrochlorin + H+  (cytosol)
   Genes: WP_046770042.1 or WP_052762108.1

48. Sirohydrochlorin dehydrogenase (NAD), EC 1.3.1.76
   Dihydrosirohydrochlorin + NAD+ => H+ + NADH + Sirohydrochlorin  (cytosol)
   Genes: WP_046770042.1

49. Sirohydrochlorin ferrochelatase, EC 4.99.1.4
   Fe2+ + Sirohydrochlorin => 3 H+ + Siroheme  (cytosol)
   Genes: WP_046770042.1

50. SHCHD3
   Dihydrosirohydrochlorin + NAD+ => H+ + NADH + Sirohydrochlorin 2  (cytosol)
   Genes: WP_046770042.1

51. Uroporphyrinogen decarboxylase (uroporphyrinogen III), EC 4.1.1.37
   4 H+ + Uroporphyrinogen III => 4 CO2 + Coproporphyrinogen III  (cytosol)
   Genes: WP_046770156.1

52. Coproporphyrinogen oxidase (O2 required), EC 1.3.3.3
   Coproporphyrinogen III + 2 H+ + O2 => 2 CO2 + 2 H2O + Protoporphyrinogen IX  (cytosol)
   Genes: WP_046769876.1

53. Protoporphyrinogen oxidase (aerobic), EC 1.3.3.4
   1.5 O2 + Protoporphyrinogen IX => 3 H2O + Protoporphyrin  (cytosol)
   Genes: WP_046770058.1

54. Ferrochelatase, EC 4.99.1.1
   Fe2+ + Protoporphyrin => 2 H+ + Protoheme  (cytosol)
   Genes: WP_046770167.1

55. O-Phospho-4-hydroxy-L-threonine:2-oxoglutarate aminotransferase, EC 2.6.1.52
   L-Glutamate + 2-Oxo-3-hydroxy-4-phosphobutanoate <=> 2-Oxoglutarate + O-Phospho-4-hydroxy-L-threonine  (cytosol)
   Genes: WP_046770199.1

56. 4-Hydroxy-L-threonine synthase, EC 4.2.3.1
   H2O + O-Phospho-4-hydroxy-L-threonine => 4-Hydroxy-L-threonine + Phosphate  (cytosol)
   Genes: WP_046771342.1

57. 4-Hydroxy-L-threonine kinase, EC 2.7.1
   4-Hydroxy-L-threonine + ATP => ADP + H+ + O-Phospho-4-hydroxy-L-threonine  (cytosol)

58. S-adenosylmethione:2-demthylmenaquinole methyltransferase (menaquinone 8), EC 2.1.1.163
   2-Demethylmenaquinol 8 + S-Adenosyl-L-methionine => S-Adenosyl-L-homocysteine + H+ + Menaquinol 8  (cytosol)
   Genes: WP_046768783.1

59. Aspartate 1-decarboxylase, EC 4.1.1.15
   L-Aspartate + H+ => Beta-Alanine + CO2  (cytosol)
   Genes: WP_046766951.1 or WP_046767925.1 or WP_052762255.1

60. Pantothenate synthase, EC 6.3.2.1
   Beta-Alanine + ATP + (R)-Pantoate => AMP + H+ + (R)-Pantothenate + Diphosphate  (cytosol)
   Genes: WP_046767942.1 or WP_046769224.1

61. Pantothenate kinase, EC 2.7.1.33
   ATP + (R)-Pantothenate => D-4'-Phosphopantothenate + ADP + H+  (cytosol)
   Genes: WP_046767944.1 or WP_046768999.1

62. Phosphopantothenate-cysteine ligase, EC 6.3.2.5
   D-4'-Phosphopantothenate + CTP + L-Cysteine => N-((R)-4-Phosphopantothenoyl)-L-cysteine + CMP + H+ + Diphosphate  (cytosol)
   Genes: WP_046769571.1 or WP_046771783.1

63. Phosphopantothenoylcysteine decarboxylase, EC 4.1.1.36
   N-((R)-4-Phosphopantothenoyl)-L-cysteine + H+ => CO2 + Pantetheine 4'-phosphate  (cytosol)
   Genes: WP_046769571.1 or WP_046771783.1

64. Pantetheine-phosphate adenylyltransferase, EC 2.7.7.3
   ATP + H+ + Pantetheine 4'-phosphate => Dephospho-CoA + Diphosphate  (cytosol)
   Genes: WP_046771405.1

65. Dephospho-CoA kinase, EC 2.7.1.24
   ATP + Dephospho-CoA => ADP + CoA + H+  (cytosol)
   Genes: WP_046772673.1

66. L-aspartate oxidase
   L-Aspartate + Ubiquinone-8 => H+ + Iminoaspartate + Ubiquinol-8  (cytosol)
   Genes: WP_046767943.1

67. L-aspartate oxidase, EC 1.5.99
   L-Aspartate + Fumarate => H+ + Iminoaspartate + Succinate  (cytosol)
   Genes: WP_046767943.1

68. L-aspartate oxidase, EC 1.4.3.16
   L-Aspartate + O2 => H+ + Hydrogen peroxide + Iminoaspartate  (cytosol)
   Genes: WP_046767943.1

69. Cyclic pyranopterin monophosphate synthase, EC 4.1.99.18
   GTP + H2O => Cyclic pyranopterin monophosphate + Diphosphate  (cytosol)
   Genes: WP_046769439.1 and WP_046772943.1

70. Molybdopterin synthase
   Cyclic pyranopterin monophosphate + Cu2+ + 2 MoaD Protein with thiocarboxylate => 5 H+ + 2 MoaD Protein with carboxylate + Molybdopterin  (cytosol)

71. Molybdopterin synthase sulfurylase
   ATP + H+ + MoaD Protein with carboxylate => MoaD Protein with bound AMP + Diphosphate  (cytosol)

72. MoaD sulfuration (nadh, assumed)
   IscS with bound sulfur + MoaD Protein with bound AMP + NADH => AMP + IscS sulfur acceptor protein + MoaD Protein with thiocarboxylate + NAD+  (cytosol)

73. ISC Cysteine desulfuration
   L-Cysteine + IscS sulfur acceptor protein => L-Alanine + IscS with bound sulfur  (cytosol)
   Genes: WP_046768792.1 or WP_046773079.1

74. Molybdopterin adenylyltransferase, EC 2.7.7.75
   ATP + H+ + Molybdopterin => Adenylated molybdopterin + Diphosphate  (cytosol)
   Genes: WP_046772942.1

75. Bis-molybdenum cofactor synthase
   Molybdenum cofactor + Adenylated molybdopterin => AMP + Bis-molybdenum cofactor + Cu2+  (cytosol)
   Genes: WP_046772944.1

76. Bis-molybdopterin guanine dinucleotide synthase (single GDP)
   Bis-molybdenum cofactor + GTP + H+ => Bis-molybdopterin mono-guanine dinucleotide + Diphosphate  (cytosol)

77. Bis-molybdopterin guanine dinucleotide synthase
   Bis-molybdopterin mono-guanine dinucleotide + GTP + H+ => Bis-molybdopterin guanine dinucleotide + Diphosphate  (cytosol)

78. Molybdenum cofactor synthase
   2 H+ + Molybdate + Adenylated molybdopterin => AMP + Cu2+ + H2O + Molybdenum cofactor  (cytosol)
   Genes: WP_046772944.1

79. 3,4-Dihydroxy-2-butanone-4-phosphate synthase, EC 4.1.99.12
   D-Ribulose 5-phosphate => 3,4-dihydroxy-2-butanone 4-phosphate + Formate + H+  (cytosol)

80. Riboflavin synthase, EC 2.5.1.78
   4-(1-D-Ribitylamino)-5-aminouracil + 3,4-dihydroxy-2-butanone 4-phosphate => 6,7-Dimethyl-8-(1-D-ribityl)lumazine + 2 H2O + Phosphate  (cytosol)
   Genes: WP_046772335.1 and WP_046772337.1

81. Riboflavin synthase, EC 2.5.1.9
   2 6,7-Dimethyl-8-(1-D-ribityl)lumazine => 4-(1-D-Ribitylamino)-5-aminouracil + Riboflavin  (cytosol)
   Genes: WP_046772335.1 and WP_046772337.1

82. Riboflavin kinase, EC 2.7.1.26
   ATP + Riboflavin => ADP + FMN + H+  (cytosol)
   Genes: WP_046767594.1 or WP_046768467.1

83. FMN adenylyltransferase, EC 2.7.7.2
   ATP + FMN + H+ => FAD + Diphosphate  (cytosol)
   Genes: WP_046767594.1

84. FMN reductase, EC 1.5.1.42
   FMN + H+ + NADH => Reduced FMN + NAD+  (cytosol)
   Genes: WP_046769827.1 or WP_046772795.1 or WP_082154973.1

85. FMN reductase, EC 1.5.1.39
   FMN + H+ + NADPH => Reduced FMN + NADP+  (cytosol)
   Genes: WP_046769827.1 or WP_046770593.1 or WP_046772795.1 or WP_082154973.1

86. Erythrose 4-phosphate dehydrogenase, EC 1.2.1.72
   D-Erythrose 4-phosphate + H2O + NAD+ <=> 4-Phospho-D-erythronate + 2 H+ + NADH  (cytosol)

87. Erythronate 4-phosphate (4per) dehydrogenase, EC 1.1.1.290
   4-Phospho-D-erythronate + NAD+ <=> H+ + NADH + 2-Oxo-3-hydroxy-4-phosphobutanoate  (cytosol)
   Genes: WP_046767409.1

88. FAD reductase, EC 1.5.1.45
   FAD + H+ + NADH => FADH2 + NAD+  (cytosol)
   Genes: WP_082154973.1

89. Fe(III) reduction
   FADH2 + 2 Fe3+ => FAD + 2 Fe2+ + 2 H+  (cytosol)
   Genes: WP_082154973.1

90. GDP diphosphokinase, EC 2.7.6.5
   ATP + GDP => AMP + H+ + Guanosine 3',5'-bis(diphosphate)  (cytosol)
   Genes: WP_052763222.1

91. Guanosine-3',5'-bis(diphosphate) 3'-diphosphatase, EC 3.1.7.2
   H2O + Guanosine 3',5'-bis(diphosphate) => GDP + Diphosphate  (cytosol)
   Genes: WP_052763222.1 or WP_082155567.1

92. Glutathione oxidoreductase, EC 1.8.1.7
   Oxidized glutathione + H+ + NADPH <=> 2 Reduced glutathione + NADP+  (cytosol)

93. Glutathione hydralase (periplasmic), EC 3.4.19, 3.4.19.13
   Reduced glutathione + H2O => Cys-Gly + L-Glutamate  (periplasm)
   Genes: WP_082155046.1

94. GTP cyclohydrolase I, EC 3.5.4.16
   GTP + H2O => 2-Amino-4-hydroxy-6-(erythro-1,2,3-trihydroxypropyl)dihydropteridine triphosphate + Formate + H+  (cytosol)
   Genes: WP_046766560.1 or WP_046770717.1

95. Dihydroneopterin triphosphate pyrophosphatase, EC 3.6.1.67
   2-Amino-4-hydroxy-6-(erythro-1,2,3-trihydroxypropyl)dihydropteridine triphosphate + H2O => Dihydroneopterin monophosphate + H+ + Diphosphate  (cytosol)
   Genes: WP_046768807.1 or WP_046768927.1 or WP_046771650.1 or WP_046772182.1

96. Dihydroneopterin monophosphate dephosphorylase, EC 3.6.1.-
   Dihydroneopterin monophosphate + H2O => Dihydroneopterin + Phosphate  (cytosol)
   Genes: WP_046766465.1 or WP_046768807.1 or WP_046768927.1

97. Dihydroneopterin aldolase reversible, EC 4.1.2.25
   Dihydroneopterin <=> 6-hydroxymethyl dihydropterin + Glycolaldehyde  (cytosol)
   Genes: WP_046767914.1

98. 6-hydroxymethyl-dihydropterin pyrophosphokinase, EC 2.7.6.3
   6-hydroxymethyl dihydropterin + ATP => 6-hydroxymethyl-dihydropterin pyrophosphate + AMP + H+  (cytosol)
   Genes: WP_046767915.1

99. GTP cyclohydrolase II (25drapp), EC 3.5.4.25
   GTP + 3 H2O => 2,5-Diamino-6-(ribosylamino)-4-(3H)-pyrimidinone 5'-phosphate + Formate + 2 H+ + Diphosphate  (cytosol)

100. Diaminohydroxyphosphoribosylaminopryrimidine deaminase (25drapp), EC 3.5.4.26
   2,5-Diamino-6-(ribosylamino)-4-(3H)-pyrimidinone 5'-phosphate + H+ + H2O => 5-Amino-6-(5'-phosphoribosylamino)uracil + Ammonium  (cytosol)
   Genes: WP_046772334.1

101. 5-amino-6-(5-phosphoribosylamino)uracil reductase, EC 1.1.1.193
   5-Amino-6-(5'-phosphoribosylamino)uracil + H+ + NADPH => 5-Amino-6-(5'-phosphoribitylamino)uracil + NADP+  (cytosol)
   Genes: WP_046772334.1 or WP_082155435.1

102. Pyrimidine phosphatase, EC 3.1.3.-
   5-Amino-6-(5'-phosphoribitylamino)uracil + H2O => 4-(1-D-Ribitylamino)-5-aminouracil + Phosphate  (cytosol)

103. GTP diphosphokinase, EC 2.7.6.5
   ATP + GTP => AMP + Guanosine 3'-diphosphate 5'-triphosphate + H+  (cytosol)
   Genes: WP_052763222.1 or WP_082155472.1 or WP_082155648.1

104. Guanosine 3'-diphosphate 5'-triphosphate 3'-diphosphatase, EC 3.1.7.2
   Guanosine 3'-diphosphate 5'-triphosphate + H2O => GTP + Diphosphate  (cytosol)
   Genes: WP_052763222.1 or WP_082155567.1

105. Hydroxymethylpyrimidine kinase (ATP), EC 2.7.1.49
   4-Amino-5-hydroxymethyl-2-methylpyrimidine + ATP => 4-Amino-2-methyl-5-phosphomethylpyrimidine + ADP + H+  (cytosol)
   Genes: WP_046771710.1

106. Phosphomethylpyrimidine kinase, EC 2.7.4.7
   4-Amino-2-methyl-5-phosphomethylpyrimidine + ATP => 2-Methyl-4-amino-5-hydroxymethylpyrimidine diphosphate + ADP  (cytosol)
   Genes: WP_046771710.1

107. 2-Methyl-4-amino-5-hydroxymethylpyrimidine diphosphatase
   2-Methyl-4-amino-5-hydroxymethylpyrimidine diphosphate + H2O => 4-Amino-2-methyl-5-phosphomethylpyrimidine + H+ + Phosphate  (cytosol)
   Genes: WP_046772940.1

108. Isochorismate synthase, EC 5.4.4.2
   Chorismate <=> Isochorismate  (cytosol)
   Genes: WP_046768374.1

109. Isochorismatase, EC 3.3.2.1
   H2O + Isochorismate => 2,3-Dihydro-2,3-dihydroxybenzoate + Pyruvate  (cytosol)

110. 2,3-dihydro-2,3-dihydroxybenzoate dehydrogenase, EC 1.3.1.28
   2,3-Dihydro-2,3-dihydroxybenzoate + NAD+ <=> 2,3-Dihydroxybenzoate + H+ + NADH  (cytosol)
   Genes: WP_046769061.1

111. 2,3-dihydroxybenzoate adenylate synthase, EC 2.7.7.58
   2,3-Dihydroxybenzoate + ATP => (2,3-Dihydroxybenzoyl)adenylate + Diphosphate  (cytosol)

112. Enterochelin synthase
   3 (2,3-Dihydroxybenzoyl)adenylate + 3 L-seryl-AMP => 6 AMP + Enterochelin + 9 H+  (cytosol)
   Genes: WP_046772973.1

113. 3-methyl-2-oxobutanoate hydroxymethyltransferase, EC 2.1.2.11
   3-Methyl-2-oxobutanoate + H2O + 5,10-Methylenetetrahydrofolate => 2-Dehydropantoate + 5,6,7,8-Tetrahydrofolate  (cytosol)
   Genes: WP_046770675.1

114. 2-dehydropantoate 2-reductase, EC 1.1.1.169
   2-Dehydropantoate + H+ + NADPH => NADP+ + (R)-Pantoate  (cytosol)
   Genes: WP_046767383.1

115. NAD diphosphatase, EC 3.6.1.9
   H2O + NAD+ => AMP + 2 H+ + NMN  (cytosol)
   Genes: WP_046772197.1 or WP_082155226.1

116. NAD kinase, EC 2.7.1.23
   ATP + NAD+ => ADP + H+ + NADP+  (cytosol)
   Genes: WP_082155865.1

117. NAD synthase (nh3), EC 6.3.1.5
   ATP + Deamino-NAD+ + Ammonium => AMP + H+ + NAD+ + Diphosphate  (cytosol)
   Genes: WP_063932603.1

118. Nicotinamidase, EC 3.5.1.19
   H2O + Nicotinamide => Nicotinate + Ammonium  (cytosol)
   Genes: WP_046768612.1

119. Ribosylnicotinamide kinase, EC 2.7.1.22
   ATP + N Ribosylnicotinamide C11H15N2O5 => ADP + H+ + NMN  (cytosol)
   Genes: WP_046770995.1

120. (L-seryl)adenylate synthase
   ATP + H+ + L-Serine <=> Diphosphate + L-seryl-AMP  (cytosol)

Genes: WP_046772940.1, WP_046771342.1, WP_046767843.1, WP_046770379.1, WP_046767068.1, WP_046770035.1, WP_046768783.1, WP_046772334.1, WP_082155435.1, WP_046766951.1, WP_046767925.1, WP_052762255.1, WP_046767943.1, WP_046772944.1, WP_046771656.1, WP_046769439.1, WP_046772943.1, WP_046769876.1, WP_046769061.1, WP_046768049.1, WP_046767381.1, WP_046768247.1, WP_046767914.1, WP_046767913.1, WP_046769166.1, WP_083421343.1, WP_046772667.1, WP_082155269.1, WP_046766465.1, WP_046768807.1, WP_046768927.1, WP_046771650.1, WP_046772182.1, WP_046772673.1, WP_046767383.1, WP_052762251.1, WP_046770069.1, WP_046772973.1, WP_082154973.1, WP_046770167.1, WP_046767594.1, WP_046769827.1, WP_046772795.1, WP_046770593.1, WP_046767306.1, WP_046768118.1, WP_046768261.1, WP_052763222.1, WP_082155567.1, WP_046768267.1, WP_046768588.1, WP_082155046.1, WP_046766560.1, WP_046770717.1, WP_082155472.1, WP_082155648.1, WP_046768266.1, WP_046771710.1, WP_046767915.1, WP_046768389.1, WP_046768374.1, WP_046768792.1, WP_046773079.1, WP_046772859.1, WP_046767576.1, WP_046771198.1, WP_052762894.1, WP_046770675.1, WP_046772942.1, WP_046772197.1, WP_082155226.1, WP_082155865.1, WP_063932603.1, WP_046768612.1, WP_082155088.1, WP_082155145.1, WP_046770199.1, WP_046768241.1, WP_046767942.1, WP_046769224.1, WP_046769271.1, WP_046770201.1, WP_046772741.1, WP_046768609.1, WP_046767409.1, WP_046767944.1, WP_046768999.1, WP_046768264.1, WP_046769571.1, WP_046771783.1, WP_046770058.1, WP_046771405.1, WP_082154971.1, WP_046770639.1, WP_046768467.1, WP_046772335.1, WP_046772337.1, WP_046770995.1, WP_046770042.1, WP_082155146.1, WP_082155455.1, WP_046770844.1, WP_082154858.1, WP_046766914.1, WP_063932495.1, WP_046771410.1, WP_046766911.1, WP_052762108.1, WP_046768265.1, WP_046770156.1

Subsystem: Cofactor and Prosthetic Group Biosynthesis